Organism: Inquilinus limosus. Proteins placed by automatic annotation (unreviewed entries).

Sub-pathway: L-alanine and anthranilate from L-kynurenine
Step 1 of 1: kynureninase (EC 3.7.1.3). Genes: kynU (BWR60_14385, A0A211ZMN1)
  3-hydroxy-L-kynurenine + H2O = 3-hydroxyanthranilate + L-alanine + H(+) [RHEA:25143]
  L-kynurenine + H2O = anthranilate + L-alanine + H(+) [RHEA:16813]

Pathway: L-kynurenine degradation (amino-acid degradation) in Inquilinus limosus.
